AGORA2 Peptoniphilus grossensis 35 6 1: Terpenoid backbone biosynthesis
Organism: Peptoniphilus grossensis 35 6 1
11 reactions and 5 genes.
Reactions are grouped by the subsystem they have in other AGORA2 strains.

- Glyceraldehyde 3-phosphate + H+ + Pyruvate => CO2 + 1-deoxy-D-xylulose 5-phosphate in the cytoplasm. 1-deoxy-D-xylulose 5-phosphate synthase (EC 4.1.3.37), no gene assigned.
- 1-deoxy-D-xylulose 5-phosphate + H+ + NADPH => 2-C-methyl-D-erythritol 4-phosphate + NADP+ in the cytoplasm. 1-deoxy-D-xylulose reductoisomerase (EC 1.1.1.267), no gene assigned.
- 2-C-methyl-D-erythritol 4-phosphate + CTP + H+ => 4-(cytidine 5-diphospho)-2-C-methyl-D-erythritol + Diphosphate in the cytoplasm. 2-C-methyl-D-erythritol 4-phosphate cytidylyltransferase (EC 2.7.7.60), encoded by BIV18_RS01200.
- 4-(cytidine 5-diphospho)-2-C-methyl-D-erythritol + ATP => 2-phospho-4-(cytidine 5-diphospho)-2-C-methyl-D-erythritol + ADP + H+ in the cytoplasm. 4-(cytidine 5-diphospho)-2-C-methyl-D-erythritol kinase (EC 2.7.1.148), encoded by BIV18_RS04155.
- 2-phospho-4-(cytidine 5-diphospho)-2-C-methyl-D-erythritol => 2-C-methyl-D-erythritol 2,4-cyclodiphosphate + CMP in the cytoplasm. 2-C-methyl-D-erythritol 2,4-cyclodiphosphate synthase (EC 4.6.1.12), encoded by BIV18_RS01195.
- 2-C-methyl-D-erythritol 2,4-cyclodiphosphate + NADH => 1-hydroxy-2-methyl-2-(E)-butenyl 4-diphosphate + H2O + NAD+ in the cytoplasm. 2C-methyl-D-erythritol 2,4 cyclodiphosphate dehydratase (EC 1.17.7.1), encoded by BIV18_RS02745.
- 1-hydroxy-2-methyl-2-(E)-butenyl 4-diphosphate + H+ + NADH => Dimethylallyl diphosphate + H2O + NAD+ in the cytoplasm. 1-hydroxy-2-methyl-2-(E)-butenyl 4-diphosphate reductase (dmpp) (EC 1.17.1.2), no gene assigned.
- 2-trans,6-trans,10-trans-geranylgeranyl diphosphate(3-) + Isopentenyl diphosphate => all-trans-Pentaprenyl diphosphate + Diphosphate in the cytoplasm. geranylgeranyltranstransferase (EC 2.5.1.81), encoded by BIV18_RS09195.
- Isopentenyl diphosphate + all-trans-Pentaprenyl diphosphate => all-trans-Hexaprenyl diphosphate + Diphosphate in the cytoplasm. trans-pentaprenyltranstransferase (EC 2.5.1.90), encoded by BIV18_RS09195.
- all-trans-Hexaprenyl diphosphate + Isopentenyl diphosphate => all-trans-Heptaprenyl diphosphate + Diphosphate in the cytoplasm. trans-hexaprenyltranstransferase (EC 2.5.1.30), encoded by BIV18_RS09195 and unknown gene.
- all-trans-Heptaprenyl diphosphate + Isopentenyl diphosphate => all-trans-Octaprenyl diphosphate + Diphosphate in the cytoplasm. all-trans-Heptaprenyltransferase (EC 2.5.1.90), no gene assigned.

Genes: BIV18_RS04155, BIV18_RS09195, BIV18_RS02745, BIV18_RS01195, BIV18_RS01200